One subsystem of EMBL GEMs Oleispira antarctica RB 8, a genome-scale metabolic model of Oleispira antarctica RB 8: 13 reactions and 18 genes.
The model file names no subsystems; reactions are grouped by the subsystem or pathway that their identifiers have in BiGG, VMH, KEGG or MetaCyc, so a group may be only a fragment of its pathway.

1. Oxoglutarate dehydrogenase (dihydrolipoamide S-succinyltransferase), EC 2.3.1.61
   Coenzyme A + S Succinyldihydrolipoamide => Succinyl-CoA + Dihydrolipoamide  (cytosol)
   Genes: WP_046008883.1

2. Succinyl-CoA synthetase (ADP-forming), EC 6.2.1.5
   ATP + Coenzyme A + Succinate <=> ADP + Phosphate + Succinyl-CoA  (cytosol)
   Genes: WP_046008885.1 and WP_046008886.1

3. Fumarase, EC 4.2.1.2
   Fumarate + H2O <=> L-Malate  (cytosol)
   Genes: WP_046007932.1 or WP_046008474.1

4. Malate dehydrogenase (ubiquinone 8 as acceptor)
   L-Malate + Ubiquinone-8 => Oxaloacetate + Ubiquinol-8  (cytosol)
   Genes: WP_046008731.1 or WP_046010447.1

5. Citrate synthase, EC 2.3.3.3
   Acetyl-CoA + H2O + Oxaloacetate => Citrate + Coenzyme A + H+  (cytosol)
   Genes: WP_046008877.1

6. Aconitase, EC 4.2.1.3
   Citrate <=> Isocitrate  (cytosol)
   Genes: WP_046008325.1 or WP_046009357.1

7. Aconitase (half-reaction B, Isocitrate hydro-lyase), EC 4.2.1.3
   Cis-Aconitate + H2O <=> Isocitrate  (cytosol)
   Genes: WP_046008325.1 or WP_046009357.1

8. Isocitrate dehydrogenase (NADP), EC 1.1.1.42
   Isocitrate + Nicotinamide adenine dinucleotide phosphate <=> 2-Oxoglutarate + CO2 + Nicotinamide adenine dinucleotide phosphate - reduced  (cytosol)
   Genes: WP_046009032.1

9. 2-Oxogluterate dehydrogenase, EC 2.3.1.61
   2-Oxoglutarate + Coenzyme A + Nicotinamide adenine dinucleotide => CO2 + Nicotinamide adenine dinucleotide - reduced + Succinyl-CoA  (cytosol)
   Genes: WP_046008882.1 and WP_046008883.1 and WP_046008884.1

10. Aconitase (half-reaction A, Citrate hydro-lyase), EC 4.2.1.3
   Citrate <=> Cis-Aconitate + H2O  (cytosol)
   Genes: WP_046008325.1 or WP_046009357.1

11. Citrate lyase, EC 4.1.3.6
   Citrate => Acetate + Oxaloacetate  (cytosol)
   Genes: WP_046008790.1

12. Malate dehydrogenase (menaquinone 8 as acceptor)
   L-Malate + Menaquinone 8 => Menaquinol 8 + Oxaloacetate  (cytosol)
   Genes: WP_046008731.1 or WP_046010447.1

13. Succinate dehydrogenase, EC 1.3.5.1
   Flavin adenine dinucleotide reduced + Fumarate => Flavin adenine dinucleotide oxidized + Succinate  (cytosol)
   Genes: WP_046008878.1 and WP_046008879.1 and WP_046008880.1 and WP_046008881.1

Genes: WP_046008325.1, WP_046009357.1, WP_046008883.1, WP_046008882.1, WP_046008884.1, WP_046008790.1, WP_046008877.1, WP_046007932.1, WP_046008474.1, WP_046009032.1, WP_046008731.1, WP_046010447.1, WP_046008878.1, WP_046008879.1, WP_046008880.1, WP_046008881.1, WP_046008885.1, WP_046008886.1

Subsystem: Citric Acid Cycle